A KEGG organism pathway
Organism: Paenibacillus urinalis (Prokaryotes > Bacteria > Bacilli > Paenibacillus)
Derived from the reference map by orthology, which does not show that the pathway is active here.

Reactions
- Malonyl-CoA + Acyl-carrier protein => Malonyl-[acyl-carrier protein]. Malonyl-CoA + Acyl-carrier protein <=> CoA + Malonyl-[acyl-carrier protein] (R01626, EC 2.3.1.39). Catalysed by [acyl-carrier-protein] S-malonyltransferase: fabD (PUW25_09325).
- Apo-[acyl-carrier protein] => Acyl-carrier protein. CoA + Apo-[acyl-carrier protein] <=> Adenosine 3',5'-bisphosphate + Acyl-carrier protein (R01625, EC 2.7.8.7). Catalysed by holo-[acyl-carrier protein] synthase: acpS (PUW25_02920).

Other genes on the map
- PUW25_02130: phosphopantetheine-binding protein [K02078]
- acpP (PUW25_09335): acyl carrier protein [K02078]

This pathway is Mycolic acid biosynthesis - Paenibacillus urinalis.
KEGG pathway pui00074
Class: Metabolism > Lipid metabolism
